A KEGG organism pathway
Organism: Papaver somniferum (opium poppy) (Eukaryotes > Plants > Eudicots > Poppy family)
Derived from the reference map by orthology, which does not show that the pathway is active here.

## Reactions
* trans-2,3-Dehydroacyl-CoA => Acyl-CoA. Acyl-CoA + NADP+ <=> trans-2,3-Dehydroacyl-CoA + NADPH + H+ (R07162, EC 1.3.1.38). Catalysed by mitochondrial enoyl-[acyl-carrier protein] reductase / trans-2-enoyl-CoA reductase: 113307683, 113321973, 113361017.
* trans-Hex-2-enoyl-CoA => Hexanoyl-CoA. trans-Hex-2-enoyl-CoA + NADPH + H+ <=> Hexanoyl-CoA + NADP+ (R06985, EC 1.3.1.38). Catalysed by mitochondrial enoyl-[acyl-carrier protein] reductase / trans-2-enoyl-CoA reductase: 113307683, 113321973, 113361017.
* trans-Oct-2-enoyl-CoA => Octanoyl-CoA. Octanoyl-CoA + NADP+ <=> trans-Oct-2-enoyl-CoA + NADPH + H+ (R03776, EC 1.3.1.38). Catalysed by mitochondrial enoyl-[acyl-carrier protein] reductase / trans-2-enoyl-CoA reductase: 113307683, 113321973, 113361017.
* trans-Dec-2-enoyl-CoA => Decanoyl-CoA. Decanoyl-CoA + NADP+ <=> trans-Dec-2-enoyl-CoA + NADPH + H+ (R04753, EC 1.3.1.38). Catalysed by mitochondrial enoyl-[acyl-carrier protein] reductase / trans-2-enoyl-CoA reductase: 113307683, 113321973, 113361017.
* 2-trans-Dodecenoyl-CoA => Lauroyl-CoA. Lauroyl-CoA + NADP+ <=> 2-trans-Dodecenoyl-CoA + NADPH + H+ (R03856, EC 1.3.1.38). Catalysed by mitochondrial enoyl-[acyl-carrier protein] reductase / trans-2-enoyl-CoA reductase: 113307683, 113321973, 113361017.
* trans-Tetradec-2-enoyl-CoA => Tetradecanoyl-CoA. Tetradecanoyl-CoA + NADP+ <=> trans-Tetradec-2-enoyl-CoA + NADPH + H+ (R03989, EC 1.3.1.38). Catalysed by mitochondrial enoyl-[acyl-carrier protein] reductase / trans-2-enoyl-CoA reductase: 113307683, 113321973, 113361017.
* trans-Hexadec-2-enoyl-CoA => Palmitoyl-CoA. Palmitoyl-CoA + NADP+ <=> trans-Hexadec-2-enoyl-CoA + NADPH + H+ (R01278, EC 1.3.1.38). Catalysed by mitochondrial enoyl-[acyl-carrier protein] reductase / trans-2-enoyl-CoA reductase: 113307683, 113321973, 113361017.
* Palmitoyl-CoA => Hexadecanoic acid. Palmitoyl-CoA + H2O <=> CoA + Hexadecanoic acid (R01274, EC 3.1.2.2, 3.1.2.22). Catalysed by acyl-coenzyme A thioesterase 1/2/4: 113273414, 113274565, 113274571, 113299623, 113304457, 113306187, 113306578, 113306900; palmitoyl-protein thioesterase: 113297163, 113302552, 113310839, 113322811.
* Malonyl-CoA + Very-long-chain acyl-CoA => Very-long-chain 3-oxoacyl-CoA. Very-long-chain acyl-CoA + Malonyl-CoA <=> Very-long-chain 3-oxoacyl-CoA + CO2 + CoA (R10825, EC 2.3.1.199). Catalysed by 3-ketoacyl-CoA synthase: 113272151, 113272203, 113273597, 113274895, 113274898, 113275597, 113281963, 113283146, 113284532, 113286872, 113287073, 113288042, 113288652, 113290445, 113298977, 113302334, 113303892, 113304444, 113305222, 113305223, 113305227, 113305237, 113305272, 113305276, 113308527, 113315080, 113315658, 113318442, 113319662, 113321306, 113324492, 113326777, 113326940, 113328857, 113333554, 113335750, 113335847, 113335863, 113341014, 113342453, 113342465, 113347205, 113347207, 113347210, 113347215, 113348437, 113350017, 113350293, 113351825, 113353078, 113355657, 113355767, 113357951, 113358736.
* Very-long-chain 3-oxoacyl-CoA => Very-long-chain (3R)-3-hydroxyacyl-CoA. Very-long-chain (3R)-3-hydroxyacyl-CoA + NADP+ <=> Very-long-chain 3-oxoacyl-CoA + NADPH + H+ (R10826, EC 1.1.1.330). Catalysed by 17beta-estradiol 17-dehydrogenase / very-long-chain 3-oxoacyl-CoA reductase: 113299392, 113302730, 113347754, 113352843.
* Very-long-chain (3R)-3-hydroxyacyl-CoA => Very-long-chain trans-2,3-dehydroacyl-CoA. Very-long-chain (3R)-3-hydroxyacyl-CoA <=> Very-long-chain trans-2,3-dehydroacyl-CoA + H2O (R10827, EC 4.2.1.134). Catalysed by very-long-chain (3R)-3-hydroxyacyl-CoA dehydratase: 113283320, 113286213, 113308766, 113321049, 113356513, 113356515, 113356516, 113359620.
* Very-long-chain trans-2,3-dehydroacyl-CoA => Long-chain acyl-CoA. Very-long-chain acyl-CoA + NADP+ <=> Very-long-chain trans-2,3-dehydroacyl-CoA + NADPH + H+ (R10828, EC 1.3.1.93). Catalysed by very-long-chain enoyl-CoA reductase: 113310786, 113313744, 113322500, 113345081.
* Long-chain acyl-CoA => Long-chain fatty acid. Long-chain acyl-CoA + H2O <=> Long-chain fatty acid + CoA (R09450, EC 3.1.2.2). Catalysed by acyl-coenzyme A thioesterase 1/2/4: 113273414, 113274565, 113274571, 113299623, 113304457, 113306187, 113306578, 113306900.

## Compounds on the reference map, across all species
Acetyl-CoA; Acyl-CoA; Malonyl-CoA; Butanoyl-CoA; Palmitoyl-CoA; Fatty acid; Hexadecanoic acid; 3-Oxoacyl-CoA; 2,3-Dehydroacyl-CoA; Long-chain fatty acid; (3S)-3-Hydroxyacyl-CoA; trans-2,3-Dehydroacyl-CoA; Lauroyl-CoA; Octanoyl-CoA; Tetradecanoyl-CoA; Long-chain acyl-CoA; 2-trans-Dodecenoyl-CoA; (S)-3-Hydroxyhexadecanoyl-CoA; 3-Oxopalmitoyl-CoA; (S)-3-Hydroxytetradecanoyl-CoA; 3-Oxotetradecanoyl-CoA; (S)-3-Hydroxydodecanoyl-CoA; 3-Oxododecanoyl-CoA; (S)-Hydroxydecanoyl-CoA; 3-Oxodecanoyl-CoA; (S)-3-Hydroxyoctanoyl-CoA; 3-Oxooctanoyl-CoA; (S)-Hydroxyhexanoyl-CoA; 3-Oxohexanoyl-CoA; Hexanoyl-CoA; trans-Hex-2-enoyl-CoA; trans-Hexadec-2-enoyl-CoA; trans-Tetradec-2-enoyl-CoA; Decanoyl-CoA; trans-Dec-2-enoyl-CoA; trans-Oct-2-enoyl-CoA; Very-long-chain acyl-CoA; Very-long-chain 3-oxoacyl-CoA; Very-long-chain (3R)-3-hydroxyacyl-CoA; Very-long-chain trans-2,3-dehydroacyl-CoA

The pathway described above: Fatty acid elongation - Papaver somniferum (opium poppy)
KEGG pathway psom00062
Class: Metabolism > Lipid metabolism

## Modules complete in this genome
* Fatty acid elongation in endoplasmic reticulum (M00415)

## Related pathways
* Fatty acid degradation; Cutin, suberine and wax biosynthesis
